3-phosphoinositide biosynthesis

Organism: Arabidopsis lyrata
Source: AlyrataCyc enzyme list, placed on PMN pathways by enzyme name (computationally predicted pathway/genome database)

Identifier: PWY-6352
Synonyms: phosphatidylinositol-3,4-bisphosphate biosynthesis; phosphatidylinositol 3-phosphate biosynthesis; phosphatidylinositol-3,4,5-triphosphate biosynthesis
Pathway class: Phospholipid Biosynthesis
Linked pathways: myo-inositol -> myo-inositol biosynthesis
Evidence in the reference record: computational

Summary (from the reference record of this pathway):
Phosphoinositides play a key role in signal transduction in the eukaryotic cell, transmitting signals from the cell surface to modulate intracellular processes. One well known phosphoinositide pathway produces the secondary messengers D-myo-inositol (1,4,5)-trisphosphate and diacylglycerol and is described in D-myo-inositol (1,4,5)-trisphosphate biosynthesis.

The 3-phosphoinositide pathway described here is another one of the major pathways of intracellular signal transduction. At the center of this pathway are the phosphatidylinositol 3-kinases (PI 3-kinases), enzymes that produce the monophosphate phosphatidylinositol 3-phosphate, the bisphosphate phosphatidylinositol 3,4-bisphosphate and the trisphosphate phosphatidylinositol 3,4,5-trisphosphate, all important compounds in signaling cascades that influences a wide variety of cellular functions.

The 3-phosphoinositide pathway has been implicated in growth factor-dependent mitogenesis, membrane ruffling and glucose uptake, cell proliferation, oncogenic transformation, cell survival, cell migration, and intracellular protein trafficking. [PMID 8086005]. Some of the products of the PI 3-kinases, namely phosphatidylinositol 3,4-bisphosphate and the trisphosphate phosphatidylinositol 3,4,5-trisphosphate, are almost absent in quiescent cells but are produced rapidly upon stimulation by a variety of factors, suggesting a likely function as second messengers. In addition, these compounds do not seem to be substrates for phospholipases C [PMID 2553693], and it has been proposed that they may act via the activation of certain protein kinases such as Akt/RAC/PKB and certain protein kinase C isoforms [PMID 8181054, 7798235].

The enzymes responsible for the generation of 3' phosphoinositides, phosphatidylinositol 3-kinases, have been assigned to three classes based on structural similarity, substrate specificity, and probable mechanism of activation [PMID 9247130].

Class I is composed of heterodimeric enzymes, each containing one catalytic subunit, encoded by PIK3CA, PIK3CB, PIK3CG or PIK3CD, and one regulatory subunit, encoded by PIK3R1, PIK3R2, PIK3R3, PIK3R5 or PIK3R6. Even though all class I enzymes can phosphorylate in vitro phosphatidylinositol, a 1-phosphatidyl-1D-myo-inositol 4-phosphate and a 1-phosphatidyl-1D-myo-inositol 4,5-bisphosphate, only the later is beleived to be the in vivo substrate (EC 2.7.1.153).

Class II enzymes are monomeric proteins that are distinguished by a carboxy-terminal C2 (CalB) Ca2+-binding domain [PMID 9632630], and are encoded by PIK3C2A, PIK3C2B and PIK3C2G. They accept several types of substrates, and are the only mammalian enzyme thought to catalyze EC 2.7.1.154.

Class III enzymes are heterodimeric, composed of a catalytic subunit (PIK3C3) and a regulatory subunit (PIK3R4). These enzymes, which are homologs of the yeast Vps34p protein, can only phosphorylate an L-1-phosphatidyl-inositol (EC 2.7.1.137).

Steps:
1. a CDP-diacylglycerol + myo-inositol => a 1-phosphatidyl-1D-myo-inositol + CMP + H+ (EC 2.7.8.11; 2.7.8.11-RXN)
   enzyme: phosphatidylinositol synthase, encoded by AL7G10460, AL2G26920
2. a 1-phosphatidyl-1D-myo-inositol + ATP => a 1-phosphatidyl-1D-myo-inositol 3-phosphate + ADP + H+ (EC 2.7.1.137; 1-PHOSPHATIDYLINOSITOL-3-KINASE-RXN)
   enzyme: phosphatidylinositol 3-kinase, encoded by AL1G28650, AL2G16200, AL4G28200
3. a 1-phosphatidyl-1D-myo-inositol 3-phosphate + ATP => 1-phosphatidyl-1D-myo-inositol 3,5-bisphosphate + ADP + H+ (EC 2.7.1.150; 2.7.1.150-RXN)
   enzyme: phosphatidylinositol-3-phosphate 5-kinase, encoded by AL3G26590, AL2G30570, AL1G48840, AL7G18320
   follows step 4
4. 1-phosphatidyl-1D-myo-inositol 3,5-bisphosphate + H2O => a 1-phosphatidyl-1D-myo-inositol 3-phosphate + phosphate (EC 3.1.3; RXN-10938)
   enzyme: PI(3,5)P25'phosphatase, encoded by AL6G32350, AL3G26470, AL5G21290, AL1G29590, AL1G53750, AL5G41810, AL1G36150
5. a 1-phosphatidyl-1D-myo-inositol + ATP => a 1-phosphatidyl-1D-myo-inositol 4-phosphate + ADP + H+ (EC 2.7.1.67; 1-PHOSPHATIDYLINOSITOL-KINASE-RXN)
   enzyme: phosphatidylinositol 4-kinase, encoded by AL6G35660, AL5G37970, AL6G19740, AL325U10010, AL307U10030, AL2G10390, AL4G38800, AL4G45910, AL4G25950, AL5G13700, AL1G39470, AL1G56300, AL1G40970, AL8G41330, AL1G25430, AL1G56510
   follows step 1
6. a 1-phosphatidyl-1D-myo-inositol 4-phosphate + ATP => a 1-phosphatidyl-1D-myo-inositol 4,5-bisphosphate + ADP + H+ (EC 2.7.1.68; 2.7.1.68-RXN)
   enzyme: phosphatidylinositol 4 phosphate 5 kinase, encoded by AL7G37630, AL6G53550, AL3G19340, AL89U10040, AL4G31190, AL6G52190, AL3G21180, AL1G51230, AL2G37970, AL1G10960, AL2G15610, AL5G38390, AL2G37860, AL2G34890, AL4G19110, AL1G21880, AL1G35240, AL1G35120, AL1G35380, AL4G39180, AL1G35190
7. a 1-phosphatidyl-1D-myo-inositol 4,5-bisphosphate + ATP => 1-phosphatidyl-1D-myo-inositol 3,4,5-trisphosphate + ADP + H+ (EC 2.7.1.153; 2.7.1.153-RXN)
   no enzyme is linked to this step in the database
8. a 1-phosphatidyl-1D-myo-inositol 4-phosphate + ATP => a 1-phosphatidyl-1D-myo-inositol 3,4-bisphosphate + ADP + H+ (EC 2.7.1.154; 2.7.1.154-RXN)
   no enzyme is linked to this step in the database
   follows step 5

Genes (53): AL7G10460, AL2G26920, AL1G28650, AL2G16200, AL4G28200, AL3G26590, AL2G30570, AL1G48840, AL7G18320, AL6G32350, AL3G26470, AL5G21290, AL1G29590, AL1G53750, AL5G41810, AL1G36150, AL6G35660, AL5G37970, AL6G19740, AL325U10010, AL307U10030, AL2G10390, AL4G38800, AL4G45910, AL4G25950, AL5G13700, AL1G39470, AL1G56300, AL1G40970, AL8G41330, AL1G25430, AL1G56510, AL7G37630, AL6G53550, AL3G19340, AL89U10040, AL4G31190, AL6G52190, AL3G21180, AL1G51230, AL2G37970, AL1G10960, AL2G15610, AL5G38390, AL2G37860, AL2G34890, AL4G19110, AL1G21880, AL1G35240, AL1G35120, AL1G35380, AL4G39180, AL1G35190
